Galactose metabolism in Gracilibacillus timonensis CSUR P2481
Subsystem of AGORA2 Gracilibacillus timonensis CSUR P2481, a genome-scale metabolic model of Gracilibacillus timonensis CSUR P2481, version 2.01. It holds 8 reactions and 19 genes.
Reactions are grouped by the subsystem they have in other AGORA2 strains.

1. galactonate dehydratase (GALCTND), EC 4.2.1.6
   D-Galactonate → 2-Dehydro-3-deoxy-D-galactonate + H2O  (cytoplasm)
   Genes: BN6556_RS06080

2. b-galactosidase (LACZ), EC 3.2.1.23
   H2O + Lactose → D-Galactose + D-glucose  (cytoplasm)
   Genes: BN6556_RS20790 or BN6556_RS09170 or BN6556_RS20550 or BN6556_RS16080 or BN6556_RS02710 or BN6556_RS13015 or BN6556_RS06530 or BN6556_RS18725 or BN6556_RS12360

3. Galactokinase (GALK), EC 2.7.1.6
   ATP + D-Galactose → ADP + D-galactopyranose 1-phosphate + H+  (cytoplasm)
   Genes: BN6556_RS06035

4. Galactose-1-Phosphate Uridylyltransferase (GALT), EC 2.7.7.10, 2.7.7.64
   D-galactopyranose 1-phosphate + H+ + UTP ⇌ Diphosphate + UDP-D-galactose(2-)  (cytoplasm)
   Genes: BN6556_RS06045

5. UDPglucose 4-Epimerase (UDPG4E), EC 5.1.3.2
   UDPglucose ⇌ UDP-D-galactose(2-)  (cytoplasm)
   Genes: BN6556_RS06040 or BN6556_RS02320 or BN6556_RS09540

6. UDPglucose-Hexose-1-Phosphate Uridylyltransferase (UGLT), EC 2.7.7.12
   D-galactopyranose 1-phosphate + UDPglucose ⇌ D-Glucose 1-phosphate + UDP-D-galactose(2-)  (cytoplasm)
   Genes: BN6556_RS06045

7. UTP-Glucose-1-Phosphate Uridylyltransferase (GALU), EC 2.7.7.9
   D-Glucose 1-phosphate + H+ + UTP ⇌ Diphosphate + UDPglucose  (cytoplasm)
   Genes: BN6556_RS10260 or BN6556_RS10380

8. Tagatose-bisphosphate aldolase (TGBPA), EC 4.1.2.40
   D-Tagatose 1,6-biphosphate ⇌ Dihydroxyacetone phosphate + Glyceraldehyde 3-phosphate  (cytoplasm)
   Genes: BN6556_RS11965 or BN6556_RS19880